A KEGG organism pathway
Organism: Halorarum halophilum (Prokaryotes > Archaea > Methanobacteriota > Halorarum)
Genes are placed on KEGG's reference pathway by orthology. The organism may not use every step.

[Reaction sequence 1 (genes listed for only part of it)]
1. L-Aspartate => 4-Phospho-L-aspartate. ATP + L-Aspartate <=> ADP + 4-Phospho-L-aspartate (R00480, EC 2.7.2.4). Catalysed by aspartate kinase: HUG10_12250.
2. 4-Phospho-L-aspartate => L-Aspartate 4-semialdehyde. L-Aspartate 4-semialdehyde + Orthophosphate + NADP+ <=> 4-Phospho-L-aspartate + NADPH + H+ (R02291, EC 1.2.1.11). Catalysed by aspartate-semialdehyde dehydrogenase: asd (HUG10_03325).
3. L-Aspartate 4-semialdehyde => (2S,4S)-4-Hydroxy-2,3,4,5-tetrahydrodipicolinate. L-Aspartate 4-semialdehyde + Pyruvate <=> (2S,4S)-4-Hydroxy-2,3,4,5-tetrahydrodipicolinate + H2O (R10147, EC 4.3.3.7). Catalysed by 4-hydroxy-tetrahydrodipicolinate synthase: HUG10_20265, HUG10_02090, HUG10_06835, HUG10_07230, HUG10_15370, HUG10_15410, HUG10_16060, HUG10_07035.
4. (2S,4S)-4-Hydroxy-2,3,4,5-tetrahydrodipicolinate => 2,3,4,5-Tetrahydrodipicolinate. 2,3,4,5-Tetrahydrodipicolinate + NAD+ + H2O <=> (2S,4S)-4-Hydroxy-2,3,4,5-tetrahydrodipicolinate + NADH + H+ (R04198, EC 1.17.1.8). Catalysed by 4-hydroxy-tetrahydrodipicolinate reductase: dapB (HUG10_02095). Alternatively: 2,3,4,5-Tetrahydrodipicolinate + NADP+ + H2O <=> (2S,4S)-4-Hydroxy-2,3,4,5-tetrahydrodipicolinate + NADPH + H+ (R04199, EC 1.17.1.8). Catalysed by 4-hydroxy-tetrahydrodipicolinate reductase: dapB.
5. 2,3,4,5-Tetrahydrodipicolinate => N-Succinyl-2-L-amino-6-oxoheptanedioate. Succinyl-CoA + 2,3,4,5-Tetrahydrodipicolinate + H2O <=> CoA + N-Succinyl-2-L-amino-6-oxoheptanedioate (R04365, EC 2.3.1.117). Catalysed by 2,3,4,5-tetrahydropyridine-2,6-dicarboxylate N-succinyltransferase: HUG10_02100.
6. N-Succinyl-2-L-amino-6-oxoheptanedioate <=> N-Succinyl-LL-2,6-diaminoheptanedioate. Reaction R04475. No gene is listed for this step.
7. N-Succinyl-LL-2,6-diaminoheptanedioate => LL-2,6-Diaminoheptanedioate. N-Succinyl-LL-2,6-diaminoheptanedioate + H2O <=> Succinate + LL-2,6-Diaminoheptanedioate (R02734, EC 3.5.1.18). Catalysed by succinyl-diaminopimelate desuccinylase: HUG10_07605, HUG10_15615, HUG10_15635, HUG10_02115.
8. LL-2,6-Diaminoheptanedioate <=> meso-2,6-Diaminoheptanedioate (R02735, EC 5.1.1.7). Catalysed by diaminopimelate epimerase: dapF (HUG10_02110).
9. meso-2,6-Diaminoheptanedioate => L-Lysine. meso-2,6-Diaminoheptanedioate <=> L-Lysine + CO2 (R00451, EC 4.1.1.20). Catalysed by diaminopimelate decarboxylase: lysA (HUG10_02105).

[Reaction sequence 2 (genes listed for only part of it)]
1. L-2-Aminoadipate => LysW-gamma-L-alpha-aminoadipate. Reaction R09775. No gene is listed for this step.
2. LysW-gamma-L-alpha-aminoadipate => LysW-gamma-L-alpha-aminoadipyl 6-phosphate. LysW-gamma-L-alpha-aminoadipate + ATP <=> LysW-gamma-L-alpha-aminoadipyl 6-phosphate + ADP (R09776, EC 2.7.2.17). Catalysed by [amino group carrier protein]-L-2-aminoadipate/L-glutamate 6-kinase: HUG10_12785.
3. LysW-gamma-L-alpha-aminoadipyl 6-phosphate => LysW-gamma-L-alpha-aminoadipate 6-semialdehyde. LysW-gamma-L-alpha-aminoadipyl 6-phosphate + NADPH + H+ <=> LysW-gamma-L-alpha-aminoadipate 6-semialdehyde + NADP+ + Orthophosphate (R09777, EC 1.2.1.103). Catalysed by [amino group carrier protein]-6-phospho-L-2-aminoadipate/5-phospho-L-glutamate reductase: HUG10_12790.
4. LysW-gamma-L-alpha-aminoadipate 6-semialdehyde => LysW-gamma-L-lysine. LysW-gamma-L-alpha-aminoadipate 6-semialdehyde + L-Glutamate <=> LysW-gamma-L-lysine + 2-Oxoglutarate (R09778, EC 2.6.1.118). Catalysed by [amino-group carrier protein]-gamma-(L-lysyl/L-ornithyl)-L-glutamate aminotransferase: HUG10_12780.
5. LysW-gamma-L-lysine => L-Lysine. LysW-gamma-L-lysine + H2O <=> L-Lysine + alpha-Aminoadipate carrier protein LysW (R09779, EC 3.5.1.130). Catalysed by [amino group carrier protein]-lysine/ornithine hydrolase: HUG10_12775.

[Further reactions]
- L-Homoserine <=> L-Aspartate 4-semialdehyde. L-Homoserine + NAD+ <=> L-Aspartate 4-semialdehyde + NADH + H+ (R01773, EC 1.1.1.3). Catalysed by homoserine dehydrogenase: HUG10_17245, HUG10_15915.
- L-Homoserine <=> L-Aspartate 4-semialdehyde. L-Homoserine + NADP+ <=> L-Aspartate 4-semialdehyde + NADPH + H+ (R01775, EC 1.1.1.3). Catalysed by homoserine dehydrogenase: HUG10_17245, HUG10_15915.

[Other genes on the map]
- lysW (HUG10_12800): lysine biosynthesis protein LysW [K05826]

This pathway is Lysine biosynthesis - Halorarum halophilum.
KEGG pathway halg00300
Class: Metabolism > Amino acid metabolism
